A KEGG organism pathway
Organism: Raineyella fluvialis (Prokaryotes > Bacteria > Actinomycetota > Raineyella)
Genes are placed on KEGG's reference pathway by orthology. The organism may not use every step.

## Reaction sequence 1
Step 1: L-Aspartate => 4-Phospho-L-aspartate. ATP + L-Aspartate <=> ADP + 4-Phospho-L-aspartate (R00480, EC 2.7.2.4). Catalysed by aspartate kinase: Rai3103_03315.
Step 2: 4-Phospho-L-aspartate => L-Aspartate 4-semialdehyde. L-Aspartate 4-semialdehyde + Orthophosphate + NADP+ <=> 4-Phospho-L-aspartate + NADPH + H+ (R02291, EC 1.2.1.11). Catalysed by aspartate-semialdehyde dehydrogenase: Rai3103_09970.
Step 3: L-Aspartate 4-semialdehyde => (2S,4S)-4-Hydroxy-2,3,4,5-tetrahydrodipicolinate. L-Aspartate 4-semialdehyde + Pyruvate <=> (2S,4S)-4-Hydroxy-2,3,4,5-tetrahydrodipicolinate + H2O (R10147, EC 4.3.3.7). Catalysed by 4-hydroxy-tetrahydrodipicolinate synthase: dapA (Rai3103_11300).
Step 4: (2S,4S)-4-Hydroxy-2,3,4,5-tetrahydrodipicolinate => 2,3,4,5-Tetrahydrodipicolinate. 2,3,4,5-Tetrahydrodipicolinate + NAD+ + H2O <=> (2S,4S)-4-Hydroxy-2,3,4,5-tetrahydrodipicolinate + NADH + H+ (R04198, EC 1.17.1.8). Catalysed by 4-hydroxy-tetrahydrodipicolinate reductase: Rai3103_16335. Alternatively: 2,3,4,5-Tetrahydrodipicolinate + NADP+ + H2O <=> (2S,4S)-4-Hydroxy-2,3,4,5-tetrahydrodipicolinate + NADPH + H+ (R04199, EC 1.17.1.8). Catalysed by 4-hydroxy-tetrahydrodipicolinate reductase: Rai3103_16335.
Step 5: 2,3,4,5-Tetrahydrodipicolinate => N-Succinyl-2-L-amino-6-oxoheptanedioate. Succinyl-CoA + 2,3,4,5-Tetrahydrodipicolinate + H2O <=> CoA + N-Succinyl-2-L-amino-6-oxoheptanedioate (R04365, EC 2.3.1.117). Catalysed by 2,3,4,5-tetrahydropyridine-2,6-dicarboxylate N-succinyltransferase: dapD (Rai3103_11255).
Step 6: N-Succinyl-2-L-amino-6-oxoheptanedioate <=> N-Succinyl-LL-2,6-diaminoheptanedioate. N-Succinyl-LL-2,6-diaminoheptanedioate + 2-Oxoglutarate <=> N-Succinyl-2-L-amino-6-oxoheptanedioate + L-Glutamate (R04475, EC 2.6.1.17). Catalysed by acetylornithine/N-succinyldiaminopimelate aminotransferase: Rai3103_15935; N-succinyldiaminopimelate aminotransferase: Rai3103_13690.
Step 7: N-Succinyl-LL-2,6-diaminoheptanedioate => LL-2,6-Diaminoheptanedioate. N-Succinyl-LL-2,6-diaminoheptanedioate + H2O <=> Succinate + LL-2,6-Diaminoheptanedioate (R02734, EC 3.5.1.18). Catalysed by succinyl-diaminopimelate desuccinylase: Rai3103_11265.
Step 8: LL-2,6-Diaminoheptanedioate <=> meso-2,6-Diaminoheptanedioate (R02735, EC 5.1.1.7). Catalysed by diaminopimelate epimerase: Rai3103_15525.
Step 9: meso-2,6-Diaminoheptanedioate => L-Lysine. meso-2,6-Diaminoheptanedioate <=> L-Lysine + CO2 (R00451, EC 4.1.1.20). Catalysed by diaminopimelate decarboxylase: lysA (Rai3103_13175).

## Further reactions
- 2-Oxoadipate <=> L-2-Aminoadipate. L-2-Aminoadipate + 2-Oxoglutarate <=> 2-Oxoadipate + L-Glutamate (R01939, EC 2.6.1.39). Catalysed by 2-aminoadipate transaminase: Rai3103_06050.
- meso-2,6-Diaminoheptanedioate => UDP-N-acetylmuramoyl-L-alanyl-gamma-D-glutamyl-meso-2,6-diaminopimelate. ATP + UDP-N-acetylmuramoyl-L-alanyl-D-glutamate + meso-2,6-Diaminoheptanedioate <=> ADP + Orthophosphate + UDP-N-acetylmuramoyl-L-alanyl-gamma-D-glutamyl-meso-2,6-diaminopimelate (R02788, EC 6.3.2.13). Catalysed by UDP-N-acetylmuramoyl-L-alanyl-D-glutamate--2,6-diaminopimelate ligase: Rai3103_11750.
- UDP-N-acetylmuramoyl-L-alanyl-gamma-D-glutamyl-meso-2,6-diaminopimelate => UDP-N-acetylmuramoyl-L-alanyl-D-glutamyl-6-carboxy-L-lysyl-D-alanyl-D-alanine. ATP + UDP-N-acetylmuramoyl-L-alanyl-gamma-D-glutamyl-meso-2,6-diaminopimelate + D-Alanyl-D-alanine <=> ADP + Orthophosphate + UDP-N-acetylmuramoyl-L-alanyl-D-glutamyl-6-carboxy-L-lysyl-D-alanyl-D-alanine (R04617, EC 6.3.2.10). Catalysed by UDP-N-acetylmuramoyl-tripeptide--D-alanyl-D-alanine ligase: murF (Rai3103_11755).

The pathway described above: Lysine biosynthesis - Raineyella fluvialis
KEGG pathway rain00300
Class: Metabolism > Amino acid metabolism

## Modules complete in this genome
- Lysine biosynthesis, succinyl-DAP pathway, aspartate => lysine (M00016)
